Taurine and hypotaurine metabolism in Hydra magnipapillata
Subsystem of Path2Models BMID000000142018, a genome-scale metabolic model of Hydra magnipapillata. It holds 8 reactions and 10 genes.
The model assigns no subsystems; reactions are grouped by the KEGG pathway of their KEGG reaction, so a group may be only a fragment of its pathway. Arrows are two-way because the pipeline did not curate directions.

1. L-glutamate:NAD+ oxidoreductase (deaminating) (MNXR32818_i), EC 1.4.1.2, 1.4.1.3, 1.4.1.4
   H2O + NAD(+) + L-glutamate <-> H(+) + NADH(2-) + NH4(+) + 2-oxoglutarate  (intracellular)
   Genes: 100210563
   KEGG R00243

2. Taurine, 2-oxoglutarate:O2 oxidoreductase (sulfite-forming) (MNXR4987_i), EC 1.14.11.17
   CO(2) + ammonioacetaldehyde + succinate(2-) + HSO(3)(-) <-> 2-oxoglutarate + taurine + dioxygen  (intracellular)
   Genes: 100209105
   KEGG R05320

3. L-Cysteine:oxygen oxidoreductase (MNXR1352_i), EC 1.13.11.20
   H(+) + 3-sulfino-L-alanine <-> dioxygen + L-cysteine zwitterion  (intracellular)
   Genes: 100204586
   KEGG R00893

4. Cysteamine:oxygen oxidoreductase (MNXR1342_i), EC 1.13.11.19
   H(+) + hypotaurine zwitterion <-> cysteaminium + dioxygen  (intracellular)
   Genes: 100208908
   KEGG R02467

5. 3-Sulfo-L-alanine carboxy-lyase (taurine-forming) (MNXR3211_i), EC 4.1.1.-, 4.1.1.15, 4.1.1.29
   H(+) + L-cysteate(1-) <-> CO(2) + taurine  (intracellular)
   Genes: 100199858
   KEGG R01682

6. 3-Sulfino-L-alanine carboxy-lyase (MNXR215_i), EC 4.1.1.15, 4.1.1.29
   H(+) + 3-sulfino-L-alanine <-> CO(2) + hypotaurine zwitterion  (intracellular)
   Genes: 100199858
   KEGG R02466

7. (5-L-glutamyl)-peptide:taurine 5-glutamyltransferase (MNXR59275_i), EC 2.3.2.2
   taurine + (5-L-Glutamyl)-peptide <-> a peptide + 5-Glutamyl-taurine  (intracellular)
   Genes: 100198343 or 100207160 or 100214058
   KEGG R01687

8. L-Alanine:NAD+ oxidoreductase (deaminating) (MNXR621_i), EC 1.4.1.1
   H2O + L-alanine zwitterion + NAD(+) <-> H(+) + NADH(2-) + NH4(+) + pyruvate  (intracellular)
   Genes: 100197706 or 100200489
   KEGG R00396

Genes: 100210563, 100204586, 100209105, 100199858, 100208908, 100198343, 100207160, 100214058, 100197706, 100200489